# LOC103847305 targets

Organism: Brassica rapa
Source: PlantRegMap

Genes with the motif in their promoter (324):
LOC103848408, LOC103851365, LOC103847046, LOC103860654, LOC103871542, LOC103874967, LOC103848461, LOC103833004, LOC103850468, LOC103854314, LOC103861128, LOC103854514, LOC103856561, LOC103873875, LOC103847517, LOC103833466, LOC103833015, TRNAP-UGG, LOC103863981, LOC103835516, LOC103852960, LOC103836067, LOC103861979, LOC103846296, LOC103868524,
LOC103837903, LOC103839166, LOC103846435, LOC103859326, LOC103830683, LOC103846350, LOC103867053, LOC103837197, LOC103850713, LOC103851740, LOC103847579, LOC103844878, LOC103871989, LOC103829303, LOC103830983, LOC103843644, LOC103846702, LOC103866113, LOC103861809, LOC103854322, LOC103843309, LOC103842395, LOC103864410, LOC103832875, LOC103864294,
LOC103830300, LOC103860044, LOC103842420, LOC103854638, LOC103832411, LOC103865407, LOC103870328, LOC103834917, LOC103851379, LOC103843037, LOC103829760, LOC103845549, LOC103862109, LOC103829269, LOC103838891, LOC103844290, LOC103828212, LOC103854182, LOC103864398, LOC103848986, LOC103875348, LOC103839475, LOC103833556, LOC103869925, LOC103831857,
LOC103867270, LOC103828005, LOC103839145, LOC103850659, LOC103875402, LOC103853328, LOC103873985, LOC103869765, LOC103834490, LOC103857045, LOC103858425, LOC103863521, LOC103849630, LOC103859264, LOC103854506, LOC103859132, LOC103844499, LOC103846765, LOC103860121, LOC103848068, LOC103854119, LOC103839464, LOC103838559, TRNAD-GUC, LOC103873451,
LOC103843304, LOC103857654, LOC103831377, LOC103845077, LOC103842244, LOC103832554, LOC103831686, LOC103830543, LOC103829046, LOC103854874, LOC103849628, LOC103837372, LOC103837074, LOC103857701, LOC103863072, LOC103854565, LOC103871527, LOC103843174, LOC103857141, LOC103843034, TRNAY-GUA, LOC103851805, LOC103869538, LOC103859952, LOC103832736,
LOC103854508, TRNAE-UUC, LOC103841918, LOC103856883, LOC103862370, LOC103836352, LOC103868136, LOC103840187, LOC103830843, LOC103860607, LOC103832005, LOC103870502, LOC103875088, LOC103868757, LOC103830492, LOC103872771, LOC103866410, LOC103863101, LOC103856744, LOC103867743, LOC103861467, LOC103867909, LOC103838980, LOC103873260, LOC103856642,
LOC103830824, LOC103854847, LOC103850171, LOC103834382, LOC103871384, LOC103866467, LOC103830189, LOC103858139, LOC103849917, LOC103841429, LOC103869791, LOC103863900, LOC103829864, LOC103866832, LOC103844493, LOC103867038, LOC103850203, LOC103869309, LOC103840553, LOC103865440, LOC103857187, LOC103866267, LOC103853370, LOC103843346, LOC103830954,
LOC103871526, LOC103838885, LOC103829773, LOC103829553, LOC103835559, LOC103844707, LOC103840425, LOC103875111, LOC103856160, LOC103867039, LOC103833789, LOC103830657, LOC103857574, LOC103828985, TRNAG-GCC, LOC103845929, LOC103863378, LOC103848657, LOC103870542, LOC103843998, LOC103833400, LOC103832225, LOC103845569, LOC103843569, LOC103867716,
LOC103862054, LOC103850117, LOC103846701, LOC103838228, LOC103849100, LOC103865712, LOC103846834, LOC103863737, LOC103835978, LOC103839821, LOC103843461, LOC103839934, LOC103866718, LOC103860724, LOC103870890, LOC103829935, LOC103858652, LOC103861640, LOC103834756, LOC103847243, LOC103846704, LOC103249158, LOC103830912, LOC103865982, LOC103859265,
LOC103867049, LOC103874022, LOC103860374, LOC103832335, LOC103857185, LOC103870540, LOC103832521, LOC103870891, LOC103836841, LOC103841253, LOC103830501, LOC103869955, LOC103834055, LOC103855784, LOC103852369, TRNAE-CUC, LOC103833633, LOC103835880, LOC103844532, LOC103871647, LOC103861672, LOC103869577, LOC103874731, LOC103869948, LOC103860680,
LOC103872313, LOC103828321, LOC103838490, LOC103862724, LOC103832762, LOC103830216, LOC103872396, LOC103858113, LOC103840390, LOC103837272, LOC103845315, LOC103831162, LOC103854803, LOC103846644, LOC103860688, LOC103831197, LOC103842912, LOC103852261, LOC103862771, LOC103844831, LOC103840451, LOC103861065, LOC103851344, LOC103869512, LOC103834718,
LOC103847569, LOC103848396, LOC103861125, LOC103867575, LOC103851449, LOC103857108, LOC103870143, LOC103873550, LOC103831501, LOC103857318, LOC103847311, LOC103847021, LOC103861265, LOC103855610, LOC103868657, LOC103851071, LOC103867729, LOC103868035, LOC103832824, LOC103834902, LOC103831610, LOC103871927, TRNAP-AGG, LOC103872247, LOC103832684,
LOC103862890, LOC103853410, LOC103864561, LOC103874639, LOC103864500, LOC103842077, LOC103860831, LOC103838412, LOC103868506, LOC103836972, LOC103867660, LOC103867410, LOC103835115, TRNAT-UGU, LOC103865759, LOC103859880, LOC103861312, LOC103830565, LOC103839515, LOC103850427, LOC103831061, TRNAL-CAG, LOC103861768, LOC103852651
